MapMan bin: Solute transport > primary active transport > V-type ATPase complex > peripheral V1 subcomplex > subunit D
Species: Salvia bowleyana
Database: MapMan bin assignment (PLAZA 5.0)
Identifier: 24.1.1.2.4
Parent bin: Solute transport > primary active transport > V-type ATPase complex > peripheral V1 subcomplex

Genes assigned to this bin (1):
- SalBow8G0221
